Vitamin B6 metabolism in Ottowia sp. oral taxon 894
Subsystem of KBase model GCF_001262075.1, a genome-scale metabolic model of Ottowia sp. oral taxon 894. It holds 8 reactions and 6 genes.
The model file names no subsystems; reactions are grouped by the subsystem or pathway that their identifiers have in BiGG, VMH, KEGG or MetaCyc, so a group may be only a fragment of its pathway.

reaction | equation | compartment | EC | gene rule | PMID
rxn04070_c0: pyridoxine 5'-phosphate synthase | 1-deoxy-D-xylulose5-phosphate + 3-Amino-2-oxopropyl phosphate -> 2 H2O + Phosphate + H+ + Pyridoxine phosphate | cytosol | 2.6.99.2 | ADJ79_RS11875 | -
rxn00209_c0: Pyridoxine 5-phosphate:oxygen oxidoreductase (deaminating) | O2 + Pyridoxine phosphate -> Pyridoxal phosphate + H2O2 | cytosol | 1.4.3.5 | ADJ79_RS03210 | -
rxn01331_c0: D-erythrose 4-phosphate:NAD+ oxidoreductase | H2O + NAD + D-Erythrose4-phosphate -> NADH + 2 H+ + 4-Phosphoerythronate | cytosol | 1.2.1.72 | ADJ79_RS05300 | -
rxn00208_c0: Pyridoxamine-5'-phosphate:oxygen oxidoreductase (deaminating) | H2O + O2 + Pyridoxamine phosphate -> NH3 + Pyridoxal phosphate + H2O2 | cytosol | 1.4.3.5 | ADJ79_RS03210 | -
rxn03951_c0: NAD-dependent threonine 4-phosphate dehydrogenase | NAD + 4-(Phosphonooxy)-threonine <-> NADH + H+ + 2-Amino-3-oxo-4-phosphonooxybutyrate | cytosol | 1.1.1.262 | ADJ79_RS08220 | -
rxn03446_c0: O-Phospho-4-hydroxy-L-threonine phospho-lyase (adding water) | H2O + 4-(Phosphonooxy)-threonine -> Phosphate + 4-Hydroxy-L-threonine | cytosol | 4.2.3.1 | ADJ79_RS11555 | -
rxn03445_c0: O-Phospho-4-hydroxy-L-threonine:2-oxoglutarate aminotransferase | 2-Oxoglutarate + 4-(Phosphonooxy)-threonine <-> L-Glutamate + 2-Oxo-3-hydroxy-4-phosphobutanoate | cytosol | 2.6.1.52 | ADJ79_RS06445 | -
rxn05144_c0: Pyridoxal 5-phosphate synthase | L-Glutamine + Glyceraldehyde3-phosphate + D-Ribulose5-phosphate -> 3 H2O + Phosphate + Pyridoxal phosphate + L-Glutamate + H+ | cytosol | - | - | -

Genes: ADJ79_RS11875, ADJ79_RS05300, ADJ79_RS03210, ADJ79_RS08220, ADJ79_RS11555, ADJ79_RS06445